Organism: Pedobacter psychrophilus. Proteins placed by automatic annotation (unreviewed entries).

Member: D-alanine--D-alanine ligase (EC 6.3.2.4). Genes: ddl (A5893_06635, A0A179DIA0)
  2 D-alanine + ATP = D-alanyl-D-alanine + ADP + phosphate + H(+) [RHEA:11224]
Member: UDP-N-acetylmuramate dehydrogenase (EC 1.3.1.98). Genes: murB (A5893_15250, A0A179DCS2)
  UDP-N-acetyl-alpha-D-muramate + NADP(+) = UDP-N-acetyl-3-O-(1-carboxyvinyl)-alpha-D-glucosamine + NADPH + H(+) [RHEA:12248]
Member: glutamate racemase (EC 5.1.1.3). Genes: murI (A5893_07180, A0A179DI25)
  L-glutamate = D-glutamate [RHEA:12813]
Member: UDP-N-acetylmuramoyl-L-alanine--D-glutamate ligase (EC 6.3.2.9). Genes: murD (A5893_00810, A0A179DNF2)
  UDP-N-acetyl-alpha-D-muramoyl-L-alanine + D-glutamate + ATP = UDP-N-acetyl-alpha-D-muramoyl-L-alanyl-D-glutamate + ADP + phosphate + H(+) [RHEA:16429]
Member: UDP-N-acetylglucosamine 1-carboxyvinyltransferase (EC 2.5.1.7). Genes: murA (A5893_07860, A0A179DIS7)
  phosphoenolpyruvate + UDP-N-acetyl-alpha-D-glucosamine = UDP-N-acetyl-3-O-(1-carboxyvinyl)-alpha-D-glucosamine + phosphate [RHEA:18681]
Member: UDP-N-acetylmuramate--L-alanine ligase (EC 6.3.2.8). Genes: murC (A5893_00825, A0A179DPC0)
  UDP-N-acetyl-alpha-D-muramate + L-alanine + ATP = UDP-N-acetyl-alpha-D-muramoyl-L-alanine + ADP + phosphate + H(+) [RHEA:23372]
Member: UDP-N-acetylmuramoyl-L-alanyl-D-glutamate--2,6-diaminopimelate ligase (EC 6.3.2.13). Genes: murE (A5893_00800, A0A179DMJ9)
  UDP-N-acetyl-alpha-D-muramoyl-L-alanyl-D-glutamate + meso-2,6-diaminopimelate + ATP = UDP-N-acetyl-alpha-D-muramoyl-L-alanyl-gamma-D-glutamyl-meso-2,6-diaminopimelate + ADP + phosphate + H(+) [RHEA:23676]
Member: peptidoglycan glycosyltransferase (EC 2.4.99.28). Genes: mtgA (A5893_06415, A0A179DJG8)
  [GlcNAc-(1->4)-Mur2Ac(oyl-L-Ala-gamma-D-Glu-L-Lys-D-Ala-D-Ala)](n)-di-trans,octa-cis-undecaprenyl diphosphate + beta-D-GlcNAc-(1->4)-Mur2Ac(oyl-L-Ala-gamma-D-Glu-L-Lys-D-Ala-D-Ala)-di-trans,octa-cis-undecaprenyl diphosphate = [GlcNAc-(1->4)-Mur2Ac(oyl-L-Ala-gamma-D-Glu-L-Lys-D-Ala-D-Ala)](n+1)-di-trans,octa-cis-undecaprenyl diphosphate + di-trans,octa-cis-undecaprenyl diphosphate + H(+) [RHEA:23708]
Member: UDP-N-acetylmuramoyl-tripeptide--D-alanyl-D-alanine ligase (EC 6.3.2.10). Genes: murF (A5893_00435, A0A179DLF1)
  D-alanyl-D-alanine + UDP-N-acetyl-alpha-D-muramoyl-L-alanyl-gamma-D-glutamyl-meso-2,6-diaminopimelate + ATP = UDP-N-acetyl-alpha-D-muramoyl-L-alanyl-gamma-D-glutamyl-meso-2,6-diaminopimeloyl-D-alanyl-D-alanine + ADP + phosphate + H(+) [RHEA:28374]
Member: phospho-N-acetylmuramoyl-pentapeptide-transferase (EC 2.7.8.13). Genes: mraY (A5893_00805, A0A179DLD9)
  UDP-N-acetyl-alpha-D-muramoyl-L-alanyl-gamma-D-glutamyl-meso-2,6-diaminopimeloyl-D-alanyl-D-alanine + di-trans,octa-cis-undecaprenyl phosphate = di-trans,octa-cis-undecaprenyl diphospho-N-acetyl-alpha-D-muramoyl-L-alanyl-D-glutamyl-meso-2,6-diaminopimeloyl-D-alanyl-D-alanine + UMP [RHEA:28386]
Member: undecaprenyldiphospho-muramoylpentapeptide beta-N-acetylglucosaminyltransferase (EC 2.4.1.227). Genes: murG (A5893_00820, A0A179DKP5)
  di-trans,octa-cis-undecaprenyl diphospho-N-acetyl-alpha-D-muramoyl-L-alanyl-D-glutamyl-meso-2,6-diaminopimeloyl-D-alanyl-D-alanine + UDP-N-acetyl-alpha-D-glucosamine = di-trans,octa-cis-undecaprenyl diphospho-[N-acetyl-alpha-D-glucosaminyl-(1->4)]-N-acetyl-alpha-D-muramoyl-L-alanyl-D-glutamyl-meso-2,6-diaminopimeloyl-D-alanyl-D-alanine + UDP + H(+) [RHEA:31227]
Other members. Genes: A5893_04080 (A0A179DN46), A5893_03455 (A0A179DNU8)

Pathway: peptidoglycan biosynthesis (cell wall biogenesis) in Pedobacter psychrophilus.
